A KEGG organism pathway
Organism: Xenorhabdus nematophila ATCC 19061 (Prokaryotes > Bacteria > Enterobacteria > Xenorhabdus)
Projected from a reference pathway through KEGG orthologs, so not all of it need apply to this organism.

Genes:
  folA (XNC1_4068): dihydrofolate reductase type I, trimethoprim resistance [K00287; EC 1.5.1.3]
  thyA (XNC1_4048): thymidylate synthetase [K00560; EC 2.1.1.45]
  glyA (XNC1_3292): serine hydroxymethyltransferase [K00600; EC 2.1.2.1]
  glyA (XNC1_4237): serine hydroxymethyltransferase [K00600; EC 2.1.2.1]
  ygfA (XNC1_1101): putative ligase [K01934; EC 6.3.3.2]

The pathway described above: Folate transport and metabolism - Xenorhabdus nematophila ATCC 19061
KEGG pathway xne04981
Class: Organismal Systems > Digestive system
